Chlamydia trachomatis RC-J/953
==============================

Carbohydrate-active enzymes of this genome, by CAZy family (locus or protein name [GenBank protein]).
Taxonomy ID: 907267
Lineage: cellular organisms; Bacteria; Pseudomonadati; PVC group; Chlamydiota; Chlamydiia; Chlamydiales; Chlamydiaceae; Chlamydia/Chlamydophila group; Chlamydia; Chlamydia trachomatis
Glycoside Hydrolases (GH) in 4 proteins; GlycosylTransferases (GT) in 7 proteins; Carbohydrate Esterases (CE) in 1 proteins; Carbohydrate-Binding Modules (CBM) in 4 proteins

GH77 (1): CTRC953_00455 [AGR97231.1]
GH171 (1): CTRC953_03175 [AGR97766.1]
GT5 (1): CTRC953_04215 (GlgA) [AGR97973.1]
GT19 (1): CTRC953_02130 (LpxB) [AGR97560.1]
GT28 (1): CTRC953_04020 (MurG) [AGR97934.1]
GT30 (1): CTRC953_01070 [AGR97349.1]
GT35 (1): CTRC953_01275 [AGR97390.1]
GT119 (2): CTRC953_04015 [AGR97933.1]; CTRC953_03830 [AGR97896.1]
CE11 (1): CTRC953_02800 (LpxC) [AGR97693.1]
CBM48+GH13 (2): CTRC953_00220 [AGR97184.1]; CTRC953_04630 [AGR98051.1]
CBM50 (1): CTRC953_03155 [AGR97762.1]
CBM50+CBM50 (1): CTRC953_04010 [AGR97932.1]